A KEGG organism pathway
Organism: Geomonas diazotrophica (Prokaryotes > Bacteria > Thermodesulfobacteriota > Geomonas)
Projected from a reference pathway through KEGG orthologs, so not all of it need apply to this organism.

[Reaction sequence 1 (genes listed for only part of it)]
Step 1: UDP-N-acetyl-alpha-D-glucosamine => UDP-3-O-(3-hydroxytetradecanoyl)-N-acetylglucosamine. (3R)-3-Hydroxytetradecanoyl-[acyl-carrier protein] + UDP-N-acetyl-alpha-D-glucosamine <=> Acyl-carrier protein + UDP-3-O-(3-hydroxytetradecanoyl)-N-acetylglucosamine (R04567, EC 2.3.1.129). Catalysed by UDP-N-acetylglucosamine acyltransferase: lpxA (KP003_15935).
Step 2: UDP-3-O-(3-hydroxytetradecanoyl)-N-acetylglucosamine => UDP-3-O-(3-hydroxytetradecanoyl)-D-glucosamine. UDP-3-O-(3-hydroxytetradecanoyl)-N-acetylglucosamine + H2O <=> UDP-3-O-(3-hydroxytetradecanoyl)-D-glucosamine + Acetate (R04587, EC 3.5.1.108). Catalysed by UDP-3-O-[3-hydroxymyristoyl] N-acetylglucosamine deacetylase: lpxC (KP003_15670).
Step 3: UDP-3-O-(3-hydroxytetradecanoyl)-D-glucosamine => UDP-2,3-bis(3-hydroxytetradecanoyl)glucosamine. UDP-3-O-(3-hydroxytetradecanoyl)-D-glucosamine + (3R)-3-Hydroxytetradecanoyl-[acyl-carrier protein] <=> UDP-2,3-bis(3-hydroxytetradecanoyl)glucosamine + Acyl-carrier protein (R04550, EC 2.3.1.191). Catalysed by UDP-3-O-[3-hydroxymyristoyl] glucosamine N-acyltransferase: lpxD (KP003_15945).
Step 4: UDP-2,3-bis(3-hydroxytetradecanoyl)glucosamine => Lipid X. UDP-2,3-bis(3-hydroxytetradecanoyl)glucosamine + H2O <=> UMP + Lipid X (R04549, EC 3.6.1.54). Catalysed by UDP-2,3-diacylglucosamine hydrolase: KP003_01800.
Step 5: UDP-2,3-bis(3-hydroxytetradecanoyl)glucosamine + Lipid X => Lipid A disaccharide. UDP-2,3-bis(3-hydroxytetradecanoyl)glucosamine + Lipid X <=> UDP + Lipid A disaccharide (R04606, EC 2.4.1.182). Catalysed by lipid-A-disaccharide synthase: lpxB (KP003_15930).
Step 6: Lipid A disaccharide => 2,3,2'3'-Tetrakis(3-hydroxytetradecanoyl)-D-glucosaminyl-1,6-beta-D-glucosamine 1,4'-bisphosphate. ATP + Lipid A disaccharide <=> ADP + 2,3,2'3'-Tetrakis(3-hydroxytetradecanoyl)-D-glucosaminyl-1,6-beta-D-glucosamine 1,4'-bisphosphate (R04657, EC 2.7.1.130). Catalysed by tetraacyldisaccharide 4'-kinase: lpxK (KP003_15910).
Step 7: 2,3,2'3'-Tetrakis(3-hydroxytetradecanoyl)-D-glucosaminyl-1,6-beta-D-glucosamine 1,4'-bisphosphate => 3-Deoxy-D-manno-octulosonyl-lipid IV(A). 2,3,2'3'-Tetrakis(3-hydroxytetradecanoyl)-D-glucosaminyl-1,6-beta-D-glucosamine 1,4'-bisphosphate + CMP-3-deoxy-D-manno-octulosonate <=> 3-Deoxy-D-manno-octulosonyl-lipid IV(A) + CMP (R04658, EC 2.4.99.12). Catalysed by 3-deoxy-D-manno-octulosonic-acid transferase: KP003_15915.
Step 8: 3-Deoxy-D-manno-octulosonyl-lipid IV(A) => KDO2-lipid IVA. 3-Deoxy-D-manno-octulosonyl-lipid IV(A) + CMP-3-deoxy-D-manno-octulosonate <=> KDO2-lipid IVA + CMP (R05074, EC 2.4.99.13). Catalysed by 3-deoxy-D-manno-octulosonic-acid transferase: KP003_15915.
Step 9: KDO2-lipid IVA => Lauroyl-KDO2-lipid IV(A). Dodecanoyl-[acyl-carrier protein] + KDO2-lipid IVA <=> Lauroyl-KDO2-lipid IV(A) + Acyl-carrier protein (R05146, EC 2.3.1.241). Catalysed by Kdo2-lipid IVA lauroyltransferase/acyltransferase: KP003_05960, KP003_15920.
Step 10: Lauroyl-KDO2-lipid IV(A) => KDO2-lipid A. Reaction R05075. No gene is listed for this step.

[Further reactions]
- Octadecanoyl-[acyl-carrier protein] + H. pylori KDO2-lipid IVA <=> Stearoyl-KDO2-lipid IVA + Acyl-carrier protein (R12193, EC 2.3.1.-). Catalysed by Kdo2-lipid IVA lauroyltransferase/acyltransferase: KP003_05960, KP003_15920.
- 3-Deoxy-D-manno-octulosonyl-lipid IV(A) + CMP-3-deoxy-D-manno-octulosonate <=> Di[3-deoxy-D-manno-octulosonyl]-lipid IV(A) + CMP (R06285, EC 2.4.99.13). Catalysed by 3-deoxy-D-manno-octulosonic-acid transferase: KP003_15915.

[Other genes on the map]
- waaC (KP003_15905): lipopolysaccharide heptosyltransferase I [K02841; EC 2.4.99.23]

This pathway is Lipopolysaccharide biosynthesis - Geomonas diazotrophica.
KEGG pathway gnt00540
Class: Metabolism > Glycan biosynthesis and metabolism
